Organism: Gelidibacter algens. Proteins placed by automatic annotation (unreviewed entries).

Sub-pathway: UDP from UMP (UMPK route)
Step 1 of 1: UMP kinase (EC 2.7.4.22). Genes: pyrH (LX77_01373, A0A1A7R4J9)
  UMP + ATP = UDP + ADP [RHEA:24400]

Sub-pathway: CTP from UDP
Step 2 of 2: CTP synthase (glutamine hydrolyzing) (EC 6.3.4.2). Genes: pyrG (LX77_01574, A0A1A7R347)
  UTP + L-glutamine + ATP + H2O = CTP + L-glutamate + ADP + phosphate + 2 H(+) [RHEA:26426]
  UTP + NH4(+) + ATP = CTP + ADP + phosphate + 2 H(+) [RHEA:16597]
  L-glutamine + H2O = L-glutamate + NH4(+) [RHEA:15889]

Pathway: CTP biosynthesis via de novo pathway (pyrimidine metabolism) in Gelidibacter algens.
